Oxalate degradation in Paraburkholderia sartisoli

Class: Metabolic intermediate degradation. Proteins placed by automatic annotation (unreviewed entries).

Sub-pathway: CO(2) and formate from oxalate
Step 1 of 2: formyl-CoA transferase (EC 2.8.3.16). Genes: frc (SAMN05192564_104366, A0A1H4FI45), frc (SAMN05192564_106375, A0A1H4GVH9)
  formyl-CoA + oxalate = oxalyl-CoA + formate [RHEA:16545]
